D-glycero-D-manno-heptose 7-phosphate biosynthesis in Rugosibacter aromaticivorans

Class: Carbohydrate biosynthesis. Proteins placed by automatic annotation (unreviewed entries).

Sub-pathway: D-glycero-alpha-D-manno-heptose 7-phosphate and D-glycero-beta-D-manno-heptose 7-phosphate from sedoheptulose 7-phosphate
Step 1 of 1: D-sedoheptulose-7-phosphate isomerase (EC 5.3.1.28). Genes: gmhA (PG1C_10515, A0A0C5JAF1)
  2 D-sedoheptulose 7-phosphate = D-glycero-alpha-D-manno-heptose 7-phosphate + D-glycero-beta-D-manno-heptose 7-phosphate [RHEA:27489]
